EMBL GEMs Sinomonas atrocyanea KCTC 3377: Pyruvate metabolism
Organism: Sinomonas atrocyanea KCTC 3377
11 reactions and 14 genes.
The model file names no subsystems; reactions are grouped by the subsystem or pathway that their identifiers have in BiGG, VMH, KEGG or MetaCyc, so a group may be only a fragment of its pathway.

1. Acetate kinase, EC 2.7.2.15
   Acetate + ATP ⇌ Acetyl phosphate + ADP  (cytosol)
   Genes: WP_066499896.1

2. Phosphotransacetylase, EC 2.3.1.8
   Acetyl-CoA + Phosphate ⇌ Acetyl phosphate + CoA  (cytosol)
   Genes: WP_066499898.1

3. Acetyl-CoA synthetase, EC 6.2.1.1
   Acetate + ATP + CoA → Acetyl-CoA + AMP + Diphosphate  (cytosol)
   Genes: WP_066497974.1 or WP_066498147.1 or WP_066501107.1

4. Aldose reductase (acetol)
   Acetol + H+ + NADPH → (S)-Propane-1,2-diol + NADP+  (cytosol)

5. (S)-Malate:(acceptor) oxidoreductase, EC 1.1.5.4
   FAD + L-Malate → FADH2 + Oxaloacetate  (cytosol)
   Genes: WP_066498390.1

6. Oxaloacetate decarboxylase, EC 4.1.1.3
   H+ + Oxaloacetate → CO2 + Pyruvate  (cytosol)
   Genes: WP_066501103.1 or WP_066502832.1

7. Pyruvate flavodoxin oxidoreductase, EC 1.2.7.-, 1.2.7.1
   CoA + H+ + Pyruvate + Flavodoxin (oxidized) - obsolete → Acetyl-CoA + CO2 + Flavodoxin (reduced) - obsolete  (cytosol)
   Genes: WP_066497751.1 and WP_066497784.1

8. Pyruvate decarboxylase, EC 4.1.1.1
   H+ + Pyruvate → Acetaldehyde + CO2  (cytosol)
   Genes: WP_066496539.1

9. Alcohol dehydrogenase  reverse rxn  acetaldehyde   ethanol, EC 1.1.1.71
   Acetaldehyde + H+ + NADH → Ethanol + NAD+  (cytosol)
   Genes: WP_066501491.1

10. Alcohol dehydrogenase (ethanol), EC 1.1.1.71
   Ethanol + NAD+ ⇌ Acetaldehyde + H+ + NADH  (cytosol)
   Genes: WP_066501491.1 or WP_066501576.1 or WP_084249460.1

11. D-Lactaldehyde NAD+ oxidoreductase (glutathione-formylating)
   Reduced glutathione + D-Lactaldehyde + NAD+ ⇌ H+ + (R)-S-Lactoylglutathione + NADH  (cytosol)
   Genes: WP_084249460.1

Genes: WP_066499896.1, WP_066497974.1, WP_066498147.1, WP_066501107.1, WP_066501491.1, WP_066501576.1, WP_084249460.1, WP_066498390.1, WP_066501103.1, WP_066502832.1, WP_066497751.1, WP_066497784.1, WP_066499898.1, WP_066496539.1